Organism: Glycine max
Source: SoyCyc table of 20230103 (computationally predicted pathway/genome database)

Steps:
1. stachyose + H2O => raffinose + α-D-galactopyranose (EC 3.2.1.22)
   enzyme: alkaline α- galactosidase, encoded by Glyma.02G303300, Glyma.14G010500, Glyma.06G175532, Glyma.19G140700
2. raffinose + H2O => α-D-galactopyranose + sucrose (EC 3.2.1)
   no enzyme is linked to this step in the database
3. α-D-galactopyranose + ATP => H+ + α-D-galactose 1-phosphate + ADP (EC 2.7.1.6)
   enzyme: galactokinase, encoded by Glyma.17G035800, Glyma.08G358832, Glyma.08G358766, Glyma.07G237700
   follows step 4
4. H+ + α-D-galactose 1-phosphate + UTP => UDP-α-D-galactose + diphosphate (EC 2.7.7.10, 2.7.7.64)
   enzyme: UDP-galactose pyrophosphorylase, encoded by Glyma.16G153300, Glyma.04G245100
   enzyme: UTP--hexose-1-phosphate uridylyltransferase, encoded by Glyma.06G118100
   follows step 5
5. UDP-α-D-galactose <=> UDP-α-D-glucose (EC 5.1.3.2)
   enzyme: UDP-glucose 4-epimerase, encoded by Glyma.17G253400, Glyma.17G035800, Glyma.12G162600, Glyma.10G062451, Glyma.08G011800, Glyma.08G023100, Glyma.01G225800, Glyma.07G237700, Glyma.07G271200, Glyma.11G017100, Glyma.05G204700, Glyma.05G217100, Glyma.18G145700, Glyma.18G211700
6. UDP-α-D-glucose + α-D-galactose 1-phosphate => UDP-α-D-galactose + α-D-glucopyranose 1-phosphate (EC 2.7.7.12)
   no enzyme is linked to this step in the database
   follows step 3
7. α-D-glucopyranose 1-phosphate + UTP + H+ <=> UDP-α-D-glucose + diphosphate (EC 2.7.7.64, 2.7.7.9)
   enzyme: UTP—glucose-1-phosphate uridylyltransferase, encoded by Glyma.02G241100, Glyma.11G231700, Glyma.11G210989, Glyma.14G210700, Glyma.06G001900, Glyma.18G025500, Glyma.18G044400, Glyma.04G245100
   enzyme: UTP-monosaccharide-1-phosphate uridylyltransferase, encoded by Glyma.06G118100
   follows step 5, 3

Genes (30): Glyma.02G303300, Glyma.14G010500, Glyma.06G175532, Glyma.19G140700, Glyma.17G035800, Glyma.08G358832, Glyma.08G358766, Glyma.07G237700, Glyma.16G153300, Glyma.06G118100, Glyma.04G245100, Glyma.17G253400, Glyma.12G162600, Glyma.10G062451, Glyma.08G011800, Glyma.08G023100, Glyma.01G225800, Glyma.07G271200, Glyma.11G017100, Glyma.05G204700, Glyma.05G217100, Glyma.18G145700, Glyma.18G211700, Glyma.02G241100, Glyma.11G231700, Glyma.11G210989, Glyma.14G210700, Glyma.06G001900, Glyma.18G025500, Glyma.18G044400

This is the pathway stachyose degradation

Identifier: PWY-6527
Pathway class: Sugar Degradation
Evidence in the reference record: computational

Summary (from the reference record of this pathway):
Translocation of raffinose and stachyose is pronounced in members of the Cucurbitaceae family. One of the photosynthetic products in Cucurbitaceae is translocated as raffinose and stachyose [PMID 12943544]. Galactose metabolism in fruits is poorly understood as compared to sucrose metabolism, Cucurbitaceae plants are excellent models to elucidate the various pathways of galactose metabolism, particularly those involved in fruit ripening [PMID 16829585]. This pathway describes the degradation of stachyose and raffinose and recruitment of α-D-galactose into the fruit sink where a series of enzymes phosphorylate them. Free galactose is not present in the sink tissues. The raffinose and stachyose oligosaccharides are first subjected to α-galactosidase activity, which release free galactose into the sink tissue. The pathway begins by the hydrolytic removal of α-D-galactose and is translocated into the fruit sink [PMID 16662141].
